L-proline biosynthesis in Corythaeola cristata

Class: Amino-acid biosynthesis. Proteins placed by automatic annotation (unreviewed entries).

Sub-pathway: L-glutamate 5-semialdehyde from L-glutamate
Step 2 of 2: glutamate-5-semialdehyde dehydrogenase (EC 1.2.1.41). Genes: Aldh18a1 (CORCRI_R12417, A0A851M0F4)
  L-glutamate 5-semialdehyde + phosphate + NADP(+) = L-glutamyl 5-phosphate + NADPH + H(+) [RHEA:19541]

Sub-pathway: L-glutamate 5-semialdehyde from L-ornithine
Step 1 of 1: ornithine aminotransferase (EC 2.6.1.13). Genes: Oat (CORCRI_R05242, A0A851LBH4)
  a 2-oxocarboxylate + L-ornithine = L-glutamate 5-semialdehyde + an L-alpha-amino acid [RHEA:13877]
  L-ornithine + 2-oxoglutarate = L-glutamate 5-semialdehyde + L-glutamate [RHEA:25160]

Sub-pathway: L-proline from L-glutamate 5-semialdehyde
Step 1 of 1: pyrroline-5-carboxylate reductase (EC 1.5.1.2). Genes: Pycr2 (CORCRI_R07830, A0A851LP27), Pycr3 (CORCRI_R09358, A0A851LYE3)
  L-proline + NADP(+) = (S)-1-pyrroline-5-carboxylate + NADPH + 2 H(+) [RHEA:14109]
  L-proline + NAD(+) = (S)-1-pyrroline-5-carboxylate + NADH + 2 H(+) [RHEA:14105]
